L-serine biosynthesis in Trichoderma parareesei

Class: Amino-acid biosynthesis. Proteins placed by automatic annotation (unreviewed entries).

Sub-pathway: L-serine from 3-phospho-D-glycerate
Step 1 of 3: phosphoglycerate dehydrogenase (EC 1.1.1.95). Genes: A9Z42_0078960 (A0A2H2ZYU5)
  (2R)-3-phosphoglycerate + NAD(+) = 3-phosphooxypyruvate + NADH + H(+) [RHEA:12641]
Step 2 of 3: phosphoserine transaminase (EC 2.6.1.52). Genes: A9Z42_0034850 (A0A2H2ZUW3)
  O-phospho-L-serine + 2-oxoglutarate = 3-phosphooxypyruvate + L-glutamate [RHEA:14329]
  4-(phosphooxy)-L-threonine + 2-oxoglutarate = (R)-3-hydroxy-2-oxo-4-phosphooxybutanoate + L-glutamate [RHEA:16573]

Not placed at a step:
Other members. Genes: A9Z42_0071560 (A0A2H2ZG21)
